Organism: Homo sapiens

Components:
- F8A1 (40-kDa huntingtin-associated protein, UniProt P23610)
- HTT (Huntingtin, UniProt P42858)
- RAB30 (Ras-related protein Rab-30, UniProt Q15771)

hu.MAP: huMAP3_00757.1
Evidence: machine learning method evidence used in automatic assertion (ECO:0008004)

Complex: Predicted complex F8A1-HTT-RAB30
Complex Portal accession: CPX-25173